Target: Nup153
Organism: Mus musculus (translated from human by orthology)
Identifier: E9Q3G8
Protein name: Nuclear pore complex protein Nup153

Regulation collected from pathway and interaction resources:
Tnpo1 (Transportin-1) activates Nup153 [HINT, HPRD, SIGNOR; PMID 21858095, 26496610, 35271311, 10202161, 29970603]
Mapk1 (Mitogen-activated protein kinase 1) acts on Nup153 [HPRD, PhosphoSite, SIGNOR, iPTMnet, phosphoELM; PMID 19767751]
Mapk3 (Mitogen-activated protein kinase 3) acts on Nup153 [HPRD, PhosphoSite, SIGNOR, iPTMnet, phosphoELM; PMID 19767751]
Myc (Myc proto-oncogene protein) activates Nup153 [SPIKE; PMID 17093053]
Signalling regulators without a cited paper, each acts on Nup153: Cdk2, Chek1 [HPRD, PhosphoSite, iPTMnet, phosphoELM]
Signalling regulators without a cited paper, each activates Nup153: Rcc1 [Wang]
Ar (Androgen receptor) regulates transcription of Nup153 [HTRIdb; PMID 20610535]
Foxp3 (Forkhead box protein P3) regulates transcription of Nup153 [HTRIdb; PMID 20554955]
Phosphorylation at Ser258 by Mapk1 [HPRD, PhosphoSite, phosphoELM]; Mapk3 [HPRD, PhosphoSite, phosphoELM]
Phosphorylation at Ser320 by Mapk1 [HPRD, PhosphoSite]; Mapk3 [HPRD, PhosphoSite]
Phosphorylation at Ser331 by Chek1 [HPRD, PhosphoSite, phosphoELM]
Phosphorylation at Ser334 by Mapk1 [HPRD, PhosphoSite, phosphoELM]; Mapk3 [HPRD, PhosphoSite, phosphoELM]
Phosphorylation at Ser339 by Mapk1 [HPRD, PhosphoSite, phosphoELM]; Mapk3 [HPRD, PhosphoSite, phosphoELM]
Phosphorylation at Thr370 by Mapk1 [HPRD, PhosphoSite, phosphoELM]; Mapk3 [HPRD, PhosphoSite, phosphoELM]
Phosphorylation at Ser387 by Cdk2 [PhosphoSite]
Phosphorylation at Thr389 by Mapk1 [HPRD, PhosphoSite, SIGNOR, phosphoELM; PMID 19767751]; Mapk3 [HPRD, PhosphoSite, SIGNOR, phosphoELM; PMID 19767751]; Cdk2 [HPRD, PhosphoSite, phosphoELM]
Phosphorylation at Ser517 by Mapk1 [HPRD, PhosphoSite, phosphoELM]; Mapk3 [HPRD, PhosphoSite, phosphoELM]
Binding partners, no direction known: Apc [SPIKE; PMID 20936779]; Kpna2 [HINT, HPRD; PMID 26496610, 33961781, 35271311, 9275187]; Nup153 [HPRD, IntAct, Lit-BM-17; PMID 10668806, 9114010, 23238392]; Nup50 [BioGRID, HINT, Wang; PMID 28751496, 26496610, 33961781, 35271311]; Nup62 [HPRD, Wang; PMID 11266456]; Nxf7 [HINT, HPRD; PMID 11073998, 33961781]; Senp2 [BioGRID, HINT, HPRD; PMID 11896061, 12192048, 26496610]; Tpr [HINT, HPRD, Lit-BM-17, Wang; PMID 12802065, 26496610, 31375530]; Xpo7 [HPRD, SPIKE; PMID 11024021, 17145710]